Ligand: SDD1
Organism: Arabidopsis thaliana

Receptors in cell-cell communication lists:
- ERL1 (LRR receptor-like serine/threonine-protein kinase ERL1): listed by PlantPhoneDB; from STRING
- ERL2 (LRR receptor-like serine/threonine-protein kinase ERL2): listed by PlantPhoneDB; from STRING
- GHR1 (LRR receptor-like serine/threonine-protein kinase GHR1): listed by PlantPhoneDB; from STRING
- TMM (Protein TOO MANY MOUTHS): listed by PlantPhoneDB; from STRING
- YDA (Mitogen-activated protein kinase kinase kinase YODA): listed by PlantPhoneDB; from STRING